# Pentose phosphate pathway - Aliivibrio fischeri MJ11
KEGG pathway vfm00030
Organism: Aliivibrio fischeri MJ11 (Prokaryotes > Bacteria > other Gammaproteobacteria > Aliivibrio)
Genes are placed on KEGG's reference pathway by orthology. The organism may not use every step.
Class: Metabolism > Carbohydrate metabolism

[Pentose phosphate pathway (Pentose phosphate cycle) (module M00004, complete in this genome)]
Step 1: beta-D-Glucose 6-phosphate => D-Glucono-1,5-lactone 6-phosphate. beta-D-Glucose 6-phosphate + NADP+ <=> D-Glucono-1,5-lactone 6-phosphate + NADPH + H+ (R02736, EC 1.1.1.363, 1.1.1.49). Catalysed by glucose-6-phosphate 1-dehydrogenase: zwf (VFMJ11_A0518). Alternatively: beta-D-Glucose 6-phosphate + NAD+ <=> D-Glucono-1,5-lactone 6-phosphate + NADH + H+ (R10907, EC 1.1.1.363). Catalysed by glucose-6-phosphate 1-dehydrogenase: zwf.
Step 2: D-Glucono-1,5-lactone 6-phosphate => 6-Phospho-D-gluconate. D-Glucono-1,5-lactone 6-phosphate + H2O <=> 6-Phospho-D-gluconate (R02035, EC 3.1.1.31). Catalysed by 6-phosphogluconolactonase: pgl (VFMJ11_A0519).
Step 3: 6-Phospho-D-gluconate => D-Ribulose 5-phosphate. 6-Phospho-D-gluconate + NADP+ <=> D-Ribulose 5-phosphate + CO2 + NADPH + H+ (R01528, EC 1.1.1.44). Catalysed by 6-phosphogluconate dehydrogenase: gnd (VFMJ11_A0520). Alternatively: 6-Phospho-D-gluconate + NAD+ <=> D-Ribulose 5-phosphate + CO2 + NADH + H+ (R10221, EC 1.1.1.343). Catalysed by 6-phosphogluconate dehydrogenase: gnd.
Step 4: D-Ribulose 5-phosphate <=> D-Xylulose 5-phosphate (R01529, EC 5.1.3.1). Catalysed by ribulose-phosphate 3-epimerase: rpe (VFMJ11_2400).
Step 5: From the product of step 3: D-Ribulose 5-phosphate <=> D-Ribose 5-phosphate. D-Ribose 5-phosphate <=> D-Ribulose 5-phosphate (R01056, EC 5.3.1.6). Catalysed by ribose 5-phosphate isomerase A: rpiA (VFMJ11_2210).
Step 6: D-Ribose 5-phosphate + D-Xylulose 5-phosphate <=> Sedoheptulose 7-phosphate + D-Glyceraldehyde 3-phosphate. Sedoheptulose 7-phosphate + D-Glyceraldehyde 3-phosphate <=> D-Ribose 5-phosphate + D-Xylulose 5-phosphate (R01641, EC 2.2.1.1). Catalysed by transketolase: tkt_1 (VFMJ11_0440), tkt_2 (VFMJ11_A0773).
Step 7: Sedoheptulose 7-phosphate + D-Glyceraldehyde 3-phosphate <=> D-Erythrose 4-phosphate + D-Fructose 6-phosphate (R08575, EC 2.2.1.2). Catalysed by transaldolase: tal (VFMJ11_A0772).
Step 8: D-Erythrose 4-phosphate + D-Xylulose 5-phosphate <=> D-Fructose 6-phosphate + D-Glyceraldehyde 3-phosphate. D-Fructose 6-phosphate + D-Glyceraldehyde 3-phosphate <=> D-Erythrose 4-phosphate + D-Xylulose 5-phosphate (R01067, EC 2.2.1.1). Catalysed by transketolase: tkt_1, tkt_2.
Step 9: D-Fructose 6-phosphate <=> alpha-D-Glucose 6-phosphate. alpha-D-Glucose 6-phosphate <=> D-Fructose 6-phosphate (R13199, EC 5.3.1.9). Catalysed by glucose-6-phosphate isomerase: pgi (VFMJ11_0291).
Step 10: alpha-D-Glucose 6-phosphate <=> beta-D-Glucose 6-phosphate (R02739, EC 5.3.1.9). Catalysed by glucose-6-phosphate isomerase: pgi.

[Entner-Doudoroff pathway, glucose-6P => glyceraldehyde-3P + pyruvate (module M00008, complete in this genome)]
Step 1: beta-D-Glucose 6-phosphate => D-Glucono-1,5-lactone 6-phosphate. Reaction R02736 (zwf), as in step 1 of module M00004.
Step 2: D-Glucono-1,5-lactone 6-phosphate => 6-Phospho-D-gluconate. Reaction R02035 (pgl), as in step 2 of module M00004.
Step 3: 6-Phospho-D-gluconate => 2-Dehydro-3-deoxy-6-phospho-D-gluconate. 6-Phospho-D-gluconate <=> 2-Dehydro-3-deoxy-6-phospho-D-gluconate + H2O (R02036, EC 4.2.1.12). Catalysed by phosphogluconate dehydratase: edd (VFMJ11_A1080).
Step 4: 2-Dehydro-3-deoxy-6-phospho-D-gluconate <=> D-Glyceraldehyde 3-phosphate + Pyruvate (R05605, EC 4.1.2.14). Catalysed by 2-dehydro-3-deoxyphosphogluconate aldolase / (4S)-4-hydroxy-2-oxoglutarate aldolase: VFMJ11_0088, VFMJ11_A1082, VFMJ11_A1106.

[Formaldehyde assimilation, ribulose monophosphate pathway (module M00345, partly present)]
Step 1: D-Ribulose 5-phosphate + Formaldehyde <=> D-arabino-Hex-3-ulose 6-phosphate. Reaction R05338. No gene is listed for this step.
Step 2: D-arabino-Hex-3-ulose 6-phosphate <=> D-Fructose 6-phosphate. Reaction R05339. No gene is listed for this step.
Step 3: D-Fructose 6-phosphate => D-Fructose 1,6-bisphosphate. ATP + D-Fructose 6-phosphate <=> ADP + D-Fructose 1,6-bisphosphate (R00756, EC 2.7.1.11). Catalysed by 6-phosphofructokinase 1: pfkA (VFMJ11_2462).
Step 4: D-Fructose 1,6-bisphosphate <=> D-Glyceraldehyde 3-phosphate. D-Fructose 1,6-bisphosphate <=> Glycerone phosphate + D-Glyceraldehyde 3-phosphate (R01068, EC 4.1.2.13). Catalysed by fructose-bisphosphate aldolase, class II: fbaA (VFMJ11_0443).

[Further reactions]
D-Ribose 5-phosphate <=> 5-Phospho-alpha-D-ribose 1-diphosphate. ATP + D-Ribose 5-phosphate <=> AMP + 5-Phospho-alpha-D-ribose 1-diphosphate (R01049, EC 2.7.6.1). Catalysed by ribose-phosphate pyrophosphokinase: VFMJ11_0800.
2-Dehydro-3-deoxy-D-gluconate => 2-Dehydro-3-deoxy-6-phospho-D-gluconate. ATP + 2-Dehydro-3-deoxy-D-gluconate <=> ADP + 2-Dehydro-3-deoxy-6-phospho-D-gluconate (R01541, EC 2.7.1.45). Catalysed by 2-dehydro-3-deoxygluconokinase: VFMJ11_A1107.
D-Fructose 1,6-bisphosphate => D-Fructose 6-phosphate. D-Fructose 1,6-bisphosphate + H2O <=> D-Fructose 6-phosphate + Orthophosphate (R00762, EC 3.1.3.11). Catalysed by fructose-1,6-bisphosphatase II: glpX (VFMJ11_0200); fructose-1,6-bisphosphatase I: fbp (VFMJ11_0252).
alpha-D-Glucose 6-phosphate <=> beta-D-Fructose 6-phosphate (R02740, EC 5.3.1.9). Catalysed by glucose-6-phosphate isomerase: pgi.
D-Gluconic acid => 6-Phospho-D-gluconate. ATP + D-Gluconic acid <=> ADP + 6-Phospho-D-gluconate (R01737, EC 2.7.1.12). Catalysed by gluconokinase: aroK_2 (VFMJ11_A1081).
D-Ribose <=> D-Ribose 5-phosphate. ATP + D-Ribose <=> ADP + D-Ribose 5-phosphate (R01051, EC 2.7.1.15). Catalysed by ribokinase: rbsK (VFMJ11_1544).
alpha-D-Ribose 1-phosphate <=> D-Ribose 5-phosphate (R01057, EC 5.4.2.2, 5.4.2.7). Catalysed by phosphoglucomutase: pgm (VFMJ11_0854); phosphopentomutase: deoB (VFMJ11_0508).
2-Deoxy-D-ribose 1-phosphate <=> 2-Deoxy-D-ribose 5-phosphate (R02749, EC 5.4.2.7). Catalysed by phosphopentomutase: deoB.
2-Deoxy-D-ribose 5-phosphate <=> D-Glyceraldehyde 3-phosphate. 2-Deoxy-D-ribose 5-phosphate <=> D-Glyceraldehyde 3-phosphate + Acetaldehyde (R01066, EC 4.1.2.4). Catalysed by deoxyribose-phosphate aldolase: deoC (VFMJ11_0506).
Deoxyribose <=> 2-Deoxy-D-ribose 5-phosphate. 2-Deoxy-D-ribose 5-phosphate + ADP <=> Deoxyribose + ATP (R02750, EC 2.7.1.15). Catalysed by ribokinase: rbsK.

[Modules complete in this genome]
Pentose phosphate pathway (Pentose phosphate cycle) (M00004)
PRPP biosynthesis, ribose-5P => PRPP (M00005)
Pentose phosphate pathway, oxidative phase, glucose-6P => ribulose-5P (M00006)
Pentose phosphate pathway, non-oxidative phase, fructose-6P => ribose-5P (M00007)
Entner-Doudoroff pathway, glucose-6P => glyceraldehyde-3P + pyruvate (M00008)
